Organism: Streptomyces liangshanensis. Proteins placed by automatic annotation (unreviewed entries).

Member: 3-hydroxyacyl-CoA dehydrogenase (EC 1.1.1.35). Genes: HA039_04450 (A0A6G9GTR2), HA039_07005 (A0A6G9GUY8)
  a (3S)-3-hydroxyacyl-CoA + NAD(+) = a 3-oxoacyl-CoA + NADH + H(+) [RHEA:22432]

Pathway: fatty acid beta-oxidation (lipid metabolism) in Streptomyces liangshanensis.
